External stimuli response > light > UV-A/blue light > phototropin-mediated photoperception > phototropin signalling factor (PKS)
Tripterygium wilfordii, MapMan bin assignment (PLAZA 5.0)

Identifier: 26.1.2.2.3
Parent bin: External stimuli response > light > UV-A/blue light > phototropin-mediated photoperception

Genes assigned to this bin (5):
- TWI18G0518
- TWI15G0870
- TWI60G0873
- TWI74G0078
- TWI77G0394
